L-kynurenine degradation in Naematelia encephala

Class: Amino-acid degradation. Proteins placed by automatic annotation (unreviewed entries).

Sub-pathway: L-alanine and anthranilate from L-kynurenine
Step 1 of 1: kynureninase (EC 3.7.1.3). Genes: BNA5 (BCR39DRAFT_549717, A0A1Y2ALU5)
  3-hydroxy-L-kynurenine + H2O = 3-hydroxyanthranilate + L-alanine + H(+) [RHEA:25143]
  L-kynurenine + H2O = anthranilate + L-alanine + H(+) [RHEA:16813]
